Organism: Nocardioides humilatus. Proteins placed by automatic annotation (unreviewed entries).

Sub-pathway: 2-hydroxy-3-oxobutyl phosphate from D-ribulose 5-phosphate
Step 1 of 1: 3,4-dihydroxy-2-butanone-4-phosphate synthase (EC 4.1.99.12); GTP cyclohydrolase II (EC 3.5.4.25). Genes: ribBA (F0U44_21540, A0A5B1L3Z0)
  D-ribulose 5-phosphate = (2S)-2-hydroxy-3-oxobutyl phosphate + formate + H(+) [RHEA:18457]
  GTP + 4 H2O = 2,5-diamino-6-hydroxy-4-(5-phosphoribosylamino)-pyrimidine + formate + 2 phosphate + 3 H(+) [RHEA:23704]

Sub-pathway: 5-amino-6-(D-ribitylamino)uracil from GTP
Step 2 of 4: diaminohydroxyphosphoribosylaminopyrimidine deaminase (EC 3.5.4.26); 5-amino-6-(5-phosphoribosylamino)uracil reductase (EC 1.1.1.193). Genes: ribD (F0U44_21550, A0A5B1L3Y0)
  2,5-diamino-6-hydroxy-4-(5-phosphoribosylamino)-pyrimidine + H2O + H(+) = 5-amino-6-(5-phospho-D-ribosylamino)uracil + NH4(+) [RHEA:21868]
  5-amino-6-(5-phospho-D-ribitylamino)uracil + NADP(+) = 5-amino-6-(5-phospho-D-ribosylamino)uracil + NADPH + H(+) [RHEA:17845]

Sub-pathway: riboflavin from 2-hydroxy-3-oxobutyl phosphate and 5-amino-6-(D-ribitylamino)uracil
Step 1 of 2: 6,7-dimethyl-8-ribityllumazine synthase (EC 2.5.1.78). Genes: ribH (F0U44_21535, A0A5B1L671)
  (2S)-2-hydroxy-3-oxobutyl phosphate + 5-amino-6-(D-ribitylamino)uracil = 6,7-dimethyl-8-(1-D-ribityl)lumazine + phosphate + 2 H2O + H(+) [RHEA:26152]

Pathway: riboflavin biosynthesis (cofactor biosynthesis) in Nocardioides humilatus.
